# Bradyrhizobium japonicum S06B-BJ

Carbohydrate-active enzymes of this genome, by CAZy family (locus or protein name [GenBank protein]).
Taxonomy ID: 375
Lineage: cellular organisms; Bacteria; Pseudomonadati; Pseudomonadota; Alphaproteobacteria; Hyphomicrobiales; Nitrobacteraceae; Bradyrhizobium
Glycoside Hydrolases (GH) in 46 proteins; GlycosylTransferases (GT) in 73 proteins; Carbohydrate Esterases (CE) in 10 proteins; Carbohydrate-Binding Modules (CBM) in 5 proteins

GH1 (2): JEY30_46095 [UQD98698.1]; JEY30_36345 [UQD96954.1]
GH3 (2): JEY30_45030 [UQD98505.1]; JEY30_27955 (NagZ) [UQD95436.1]
GH5 (1): JEY30_20260 [UQE02315.1]
GH10 (1): JEY30_14435 [UQE01240.1]
GH12 (2): JEY30_11245 [UQE00740.1]; JEY30_12735 [UQE00950.1]
GH13 (4): JEY30_40585 [UQD97691.1]; JEY30_03315 [UQD99333.1]; JEY30_40610 (TreY) [UQD97696.1]; JEY30_40590 (TreS) [UQD97692.1]
GH15 (1): JEY30_40575 [UQD97689.1]
GH16 (1): JEY30_46100 [UQD98699.1]
GH17 (1): JEY30_27405 [UQE03008.1]
GH17+GT2 (1): JEY30_27415 [UQD95342.1]
GH23 (7): JEY30_39965 [UQD97573.1]; JEY30_29995 [UQD95798.1]; JEY30_28060 [UQD95454.1]; JEY30_32700 [UQD96287.1]; JEY30_30435 [UQE03050.1]; JEY30_17020 [UQE01714.1]; JEY30_07755 [UQE02786.1]
GH28 (1): JEY30_12850 [UQE00969.1]
GH33 (1): JEY30_16940 [UQE01699.1]
GH39 (1): JEY30_15165 [UQE02873.1]
GH77 (1): JEY30_40580 (MalQ) [UQD97690.1]
GH79 (1): JEY30_40810 [UQD97735.1]
GH102 (1): JEY30_04815 [UQD99612.1]
GH103 (7): JEY30_25690 [UQD95029.1]; JEY30_22980 [UQD94535.1]; JEY30_40140 [UQD97607.1]; JEY30_43630 [UQD98242.1]; JEY30_27770 [UQD95406.1]; JEY30_10645 [UQE00647.1]; JEY30_15520 [UQE01433.1]
GH130 (1): JEY30_00720 [UQD98856.1]
GH172 (1): JEY30_22960 [UQD94531.1]
GH176 (1): JEY30_17285 [UQE01761.1]
GHnc (2): JEY30_41145 [UQD97795.1]; JEY30_42020 [UQE03196.1]
GT1 (2): JEY30_19850 [UQE02235.1]; JEY30_16850 [UQE01683.1]
GT2 (18): JEY30_48765 [UQE03389.1]; JEY30_35675 [UQD96832.1]; JEY30_51005 [UQE03910.1]; JEY30_51010 [UQE03911.1]; JEY30_47905 (fragment) [UQE03671.1]; JEY30_02910 [UQD99256.1]; JEY30_47575 [UQE03600.1]; JEY30_44820 [UQD98465.1]; JEY30_15585 [UQE01446.1]; JEY30_38320 [UQD97277.1]; JEY30_20715 [UQE02400.1]; JEY30_44815 [UQE03227.1]; JEY30_33965 [UQD96520.1]; JEY30_33380 [UQD96409.1]; JEY30_12995 (NodC) [UQE00992.1]; JEY30_26100 [UQD95103.1]; JEY30_44585 [UQD98421.1]; JEY30_35385 [UQD96785.1]
GT4 (24): JEY30_35605 [UQD96822.1]; JEY30_47570 [UQE03599.1]; JEY30_34990 [UQD96715.1]; JEY30_15160 [UQE02872.1]; JEY30_20650 [UQE02929.1]; JEY30_15145 [UQE01367.1]; JEY30_34815 [UQD96683.1]; JEY30_15155 [UQE01369.1]; JEY30_21855 [UQE02607.1]; JEY30_00715 [UQD98855.1]; JEY30_17275 [UQE01759.1]; JEY30_25360 [UQD94968.1]; JEY30_47530 [UQE03665.1]; JEY30_38795 [UQD97358.1]; JEY30_35595 [UQD96820.1]; JEY30_25350 [UQD94967.1]; JEY30_15185 [UQE01372.1]; JEY30_39865 [UQD97555.1]; JEY30_29520 [UQD95712.1]; JEY30_15180 [UQE01371.1]; JEY30_20235 [UQE02310.1]; JEY30_35290 [UQD96770.1]; JEY30_51020 [UQE03913.1]; JEY30_00365 [UQD98795.1]
GT5 (2): JEY30_17405 (GlgA) [UQE01784.1]; JEY30_38900 (GlgA) [UQD97377.1]
GT9 (1): JEY30_34980 (WaaF) [UQD96713.1]
GT19 (1): JEY30_28450 (LpxB) [UQD95526.1]
GT20 (3): JEY30_06460 [UQD99917.1]; JEY30_30965 [UQD95975.1]; JEY30_46890 [UQE03496.1]
GT23 (1): JEY30_13030 [UQE02849.1]
GT26 (1): JEY30_44835 [UQD98468.1]
GT28 (1): JEY30_39690 (MurG) [UQD97523.1]
GT30 (1): JEY30_44515 [UQD98408.1]
GT32 (1): JEY30_05550 [UQD99749.1]
GT35 (1): JEY30_08860 [UQE00317.1]
GT39 (1): JEY30_15350 [UQE01400.1]
GT51 (5): JEY30_03075 (MtgA) [UQD99289.1]; JEY30_03265 [UQD99325.1]; JEY30_26085 (PbpC) [UQD95100.1]; JEY30_19075 [UQE02098.1]; JEY30_25310 [UQD94959.1]
GT84+GH189+GH94 (1): JEY30_48435 [UQE03347.1]
GT119 (1): JEY30_39695 (FtsW) [UQD97524.1]
GT121 (3): JEY30_34965 [UQE03091.1]; JEY30_25345 [UQD94966.1]; JEY30_39780 [UQD97539.1]
GTnc (4): JEY30_35280 [UQD96768.1]; JEY30_34955 [UQD96709.1]; JEY30_15885 [UQE01501.1]; JEY30_18875 (fragment) [UQE02063.1]
CE4 (7): JEY30_45535 [UQD98599.1]; JEY30_05220 [UQD99685.1]; JEY30_12990 (NodB) [UQE00991.1]; JEY30_24590 [UQD94829.1]; JEY30_36265 (PuuE) [UQD96939.1]; JEY30_30595 [UQD95908.1]; JEY30_30600 [UQD95909.1]
CE8 (1): JEY30_12855 [UQE00970.1]
CE9 (1): JEY30_37525 [UQD97151.1]
CE11 (1): JEY30_39655 [UQD97516.1]
CBM48+GH13 (3): JEY30_40600 (GlgX) [UQD97694.1]; JEY30_40595 (GlgB) [UQD97693.1]; JEY30_40605 (TreZ) [UQD97695.1]
CBM50 (1): JEY30_06290 [UQD99886.1]
CBM50+CBM50 (1): JEY30_27900 [UQD95425.1]